Organism: Psychroflexus gondwanensis ACAM 44. Proteins placed by automatic annotation (unreviewed entries).

Sub-pathway: FMN from riboflavin (ATP route)
Step 1 of 1: riboflavin kinase (EC 2.7.1.26); FAD synthase (EC 2.7.7.2). Genes: pgond44_10639 (N1WTZ6)
  riboflavin + ATP = FMN + ADP + H(+) [RHEA:14357]
  FMN + ATP + H(+) = FAD + diphosphate [RHEA:17237]

Pathway: FMN biosynthesis (cofactor biosynthesis) in Psychroflexus gondwanensis ACAM 44.
